Organism: Mycobacterium aquaticum. Proteins placed by automatic annotation (unreviewed entries).

Sub-pathway: alpha-ribazole from 5,6-dimethylbenzimidazole
Step 1 of 2: nicotinate-nucleotide--dimethylbenzimidazole phosphoribosyltransferase (EC 2.4.2.21). Genes: cobT (BST13_37475, A0A1W9ZUP7)
  5,6-dimethylbenzimidazole + nicotinate beta-D-ribonucleotide = alpha-ribazole 5'-phosphate + nicotinate + H(+) [RHEA:11196]

Pathway: alpha-ribazole biosynthesis (nucleoside biosynthesis) in Mycobacterium aquaticum.
